Glycerol degradation via glycerol kinase pathway in Eubacterium pyruvativorans

Class: Polyol metabolism. Proteins placed by automatic annotation (unreviewed entries).

Sub-pathway: sn-glycerol 3-phosphate from glycerol
Step 1 of 1: glycerol kinase (EC 2.7.1.30). Genes: glpK (SAMN05216508_11423, A0A1I7HAE6)
  glycerol + ATP = sn-glycerol 3-phosphate + ADP + H(+) [RHEA:21644]
